A KEGG organism pathway
Organism: Helicobacter felistomachi (Prokaryotes > Bacteria > Campylobacterota > Helicobacter)
Projected from a reference pathway through KEGG orthologs, so not all of it need apply to this organism.
Only part of this genome's gene assignments is listed here.

Reaction sequence 1:
1) L-Serine => O-Acetyl-L-serine. L-Serine + Acetyl-CoA <=> O-Acetyl-L-serine + CoA (R00586, EC 2.3.1.30). Catalysed by serine O-acetyltransferase: cysE (NHP21005_03710).
2) O-Acetyl-L-serine + Hydrogen sulfide => L-Cysteine. O-Acetyl-L-serine + Hydrogen sulfide <=> L-Cysteine + Acetate (R00897, EC 2.5.1.47). Catalysed by cysteine synthase: cysK_1 (NHP21005_01670), cysK_2 (NHP21005_03720).

Name of this pathway: Sulfur metabolism - Helicobacter felistomachi
KEGG pathway hfi00920
Class: Metabolism > Energy metabolism

Modules complete in this genome:
* Cysteine biosynthesis, serine => cysteine (M00021)
